A KEGG organism pathway
Organism: Promethearchaeum syntrophicum (Prokaryotes > Archaea > Promethearchaeota > Promethearchaeum)
Projected from a reference pathway through KEGG orthologs, so not all of it need apply to this organism.

## Genes
DSAG12_02494: Roadblock/LC7 domain protein [K10419]
DSAG12_02858: Actin [K10355]
DSAG12_00956: Actin [K10355]

This pathway is Motor proteins - Promethearchaeum syntrophicum.
KEGG pathway psyt04814
Class: Cellular Processes > Cell motility
